EMBL GEMs Amycolatopsis mediterranei U32: Glycine and Serine Metabolism
Organism: Amycolatopsis mediterranei U32
9 reactions and 17 genes.
The model file names no subsystems; reactions are grouped by the subsystem or pathway that their identifiers have in BiGG, VMH, KEGG or MetaCyc, so a group may be only a fragment of its pathway.

1. D-serine dehydrogenase
   Nicotinamide adenine dinucleotide phosphate + D-Serine <=> 2-Aminomalonate semialdehyde + H+ + Nicotinamide adenine dinucleotide phosphate - reduced  (cytosol)
   Genes: YP_003769023.1

2. L-serine dehydrogenase, EC 1.1.1.276
   Nicotinamide adenine dinucleotide phosphate + L-Serine <=> 2-Aminomalonate semialdehyde + H+ + Nicotinamide adenine dinucleotide phosphate - reduced  (cytosol)
   Genes: YP_003767913.1 or YP_003769023.1

3. Glycerate kinase, EC 2.7.1.31
   ATP + (R)-Glycerate => D-Glycerate 2-phosphate + ADP + H+  (cytosol)
   Genes: YP_003766761.1

4. Phosphoglycerate dehydrogenase, EC 1.1.1.95
   3-Phospho-D-glycerate + Nicotinamide adenine dinucleotide => 3-Phosphohydroxypyruvate + H+ + Nicotinamide adenine dinucleotide - reduced  (cytosol)
   Genes: YP_003763907.1 or YP_003764919.1 or YP_003765384.1

5. Phosphoserine transaminase, EC 2.6.1.52
   3-Phosphohydroxypyruvate + L-Glutamate => 2-Oxoglutarate + O-Phospho-L-serine  (cytosol)
   Genes: YP_003770558.1

6. Phosphoserine phosphatase (L-serine), EC 3.1.3.3
   H2O + O-Phospho-L-serine => Phosphate + L-Serine  (cytosol)
   Genes: YP_003762696.1 or YP_003769838.1

7. Glycine hydroxymethyltransferase, reversible, EC 2.1.2.1
   L-Serine + 5,6,7,8-Tetrahydrofolate <=> Glycine + H2O + 5,10-Methylenetetrahydrofolate  (cytosol)
   Genes: YP_003764029.1 or YP_003769669.1 or YP_003770854.1

8. L-serine deaminase, EC 4.3.1.19
   L-Serine => Ammonium + Pyruvate  (cytosol)
   Genes: YP_003764031.1 or YP_003770206.1 or YP_003770678.1

9. L-threonine dehydrogenase, EC 1.1.1.103
   Nicotinamide adenine dinucleotide + L-Threonine => L-2-Amino-3-oxobutanoate + H+ + Nicotinamide adenine dinucleotide - reduced  (cytosol)
   Genes: YP_003765584.1 or YP_003770489.1